One subsystem of EMBL GEMs Defluviimonas indica DSM 24802, a genome-scale metabolic model of Defluviimonas indica DSM 24802: 13 reactions and 15 genes.
The model file names no subsystems; reactions are grouped by the subsystem or pathway that their identifiers have in BiGG, VMH, KEGG or MetaCyc, so a group may be only a fragment of its pathway.

- Sedoheptulose 1,7-bisphosphate <=> Dihydroxyacetone phosphate + D-Erythrose 4-phosphate in the cytosol. Sedoheptulose 1,7-bisphosphate D-glyceraldehyde-3-phosphate-lyase (EC 4.1.2.13), encoded by WP_035843895.1.
- Glyceraldehyde 3-phosphate + Sedoheptulose 7-phosphate <=> D-Erythrose 4-phosphate + D-Fructose 6-phosphate in the cytosol. Transaldolase (EC 2.2.1.2), encoded by WP_035845142.1.
- D-Erythrose 4-phosphate + D-Xylulose 5-phosphate <=> D-Fructose 6-phosphate + Glyceraldehyde 3-phosphate in the cytosol. Transketolase (EC 2.2.1.1), encoded by WP_035846612.1 or WP_051646134.1 or (WP_035842246.1 and WP_035842252.1).
- Alpha-D-Ribose 5-phosphate + D-Xylulose 5-phosphate <=> Glyceraldehyde 3-phosphate + Sedoheptulose 7-phosphate in the cytosol. Transketolase (EC 2.2.1.1), encoded by WP_035846612.1 or WP_051646134.1 or (WP_035842246.1 and WP_035842252.1).
- D-Glucose 6-phosphate + Nicotinamide adenine dinucleotide phosphate <=> 6-phospho-D-glucono-1,5-lactone + H+ + Nicotinamide adenine dinucleotide phosphate - reduced in the cytosol. Glucose 6-phosphate dehydrogenase (EC 1.1.1.49), encoded by WP_035837420.1.
- 6-phospho-D-glucono-1,5-lactone + H2O => 6-Phospho-D-gluconate + H+ in the cytosol. 6-phosphogluconolactonase (EC 3.1.1.31), encoded by WP_035837423.1.
- 6-Phospho-D-gluconate => 2-Dehydro-3-deoxy-D-gluconate 6-phosphate + H2O in the cytosol. 6-phosphogluconate dehydratase (EC 4.2.1.12), encoded by WP_035839356.1 or WP_035843369.1.
- 2-Dehydro-3-deoxy-D-gluconate 6-phosphate => Glyceraldehyde 3-phosphate + Pyruvate in the cytosol. 2-dehydro-3-deoxy-phosphogluconate aldolase (EC 4.1.2.55), encoded by WP_035843367.1.
- 6-Phospho-D-gluconate + Nicotinamide adenine dinucleotide phosphate => CO2 + Nicotinamide adenine dinucleotide phosphate - reduced + D-Ribulose 5-phosphate in the cytosol. Phosphogluconate dehydrogenase (EC 1.1.1.44), encoded by WP_035838151.1.
- D-Ribulose 5-phosphate <=> D-Xylulose 5-phosphate in the cytosol. Ribulose 5-phosphate 3-epimerase (EC 5.1.3.1), encoded by WP_035837970.1.
- Alpha-D-Ribose 5-phosphate <=> D-Ribulose 5-phosphate in the cytosol. Ribose-5-phosphate isomerase (EC 5.3.1.6), encoded by WP_035838357.1.
- D-Glucose 6-phosphate <=> Beta D glucose 6 phosphate in the cytosol. Glucose 6 phosphate isomerase (EC 5.3.1.9), encoded by WP_035837425.1.
- Nicotinamide adenine dinucleotide phosphate + Beta D glucose 6 phosphate => 6-phospho-D-glucono-1,5-lactone + H+ + Nicotinamide adenine dinucleotide phosphate - reduced in the cytosol. Beta-D-Glucose-6-phosphate NADP+ 1-oxoreductase (EC 1.1.1.49), encoded by WP_035837420.1.

Genes: WP_035843367.1, WP_035839356.1, WP_035843369.1, WP_035843895.1, WP_035837420.1, WP_035837425.1, WP_035838151.1, WP_035837423.1, WP_035837970.1, WP_035838357.1, WP_035845142.1, WP_035846612.1, WP_051646134.1, WP_035842246.1, WP_035842252.1

Subsystem: Pentose phosphate pathway